D-tagatose 6-phosphate degradation in Anoxybacillus flavithermus

Class: Carbohydrate metabolism. Proteins placed by automatic annotation (unreviewed entries).

Sub-pathway: D-glyceraldehyde 3-phosphate and glycerone phosphate from D-tagatose 6-phosphate
Step 1 of 2: tagatose-6-phosphate kinase (EC 2.7.1.144). Genes: TAF16_2583 (A0A178T4E0)
  D-tagatofuranose 6-phosphate + ATP = D-tagatofuranose 1,6-bisphosphate + ADP + H(+) [RHEA:12420]
